One subsystem of Path2Models BMID000000140798, a genome-scale metabolic model of Rickettsia rickettsii (strain Sheila Smith): 3 reactions and 1 gene.
The model assigns no subsystems; reactions are grouped by the KEGG pathway of their KEGG reaction, so a group may be only a fragment of its pathway. Arrows are two-way because the pipeline did not curate directions.

1. 1D-myo-Inositol 3-phosphate phosphohydrolase, EC 3.1.3.25
   H2O + 1D-myo-inositol 3-phosphate(2-) <-> myo-inositol + phosphate  (intracellular)
   Genes: A1G_RS01665 [A1G_01850]

2. 1D-myo-Inositol 4-phosphate phosphohydrolase, EC 3.1.3.25
   H2O + 1D-myo-inositol 4-phosphate(2-) <-> myo-inositol + phosphate  (intracellular)
   Genes: A1G_RS01665 [A1G_01850]

3. 1D-myo-Inositol 1-phosphate phosphohydrolase, EC 3.1.3.25
   H2O + 1D-myo-inositol 1-phosphate(2-) <-> myo-inositol + phosphate  (intracellular)
   Genes: A1G_RS01665 [A1G_01850]

Subsystem: Inositol phosphate metabolism